Threonine biosynthesis in Candidatus Methylomirabilis oxyfera

Genome GCA_000091165.1 (Other_Bacteria); 2 of 3 orthologous groups present.

- ThrB, Homoserine kinase (COG0083; EC 2.7.1.39): DAMO_2974 (CBE70047.1, 295 aa)
  L-homoserine + ATP = O-phospho-L-homoserine + ADP + H(+)
- ThrC, Threonine synthase (COG0498; EC 4.2.3.1): DAMO_0588 (CBE67663.1, 354 aa), DAMO_1039 (CBE68100.1, 417 aa), DAMO_2062 (CBE69112.1, 618 aa)
  O-phospho-L-homoserine + H2O = L-threonine + phosphate
Not found in this genome: SrkA (COG2334)
